Exchange and demand reactions in Kluyveromyces marxianus
Subsystem of Kluyveromyces_marxianus (Yeast-Species-GEMs, models), a genome-scale metabolic model of Kluyveromyces marxianus. It holds 246 reactions.

Boundary reactions, extracellular, leaves the system: (1->3)-beta-D-glucan; (R)-carnitine; (R)-lactate; (R)-mevalonate; (R)-pantothenate; (R,R)-2,3-butanediol; (S)-3-methyl-2-oxopentanoate; (S)-lactate; (S)-malate; 1-(sn-glycero-3-phospho)-1D-myo-inositol; 1-acylglycerophosphocholine; 2'-deoxyadenosine; 2'-deoxyguanosine; 2'-deoxyinosine; 2'-deoxyuridine; 2-isopropylmalate; 2-methylbutanal; 2-methylbutanol; 2-methylbutyl acetate; 2-oxoglutarate; 2-phenylethanol; 3-methylbutanal; 4-aminobenzoate; 5-aminolevulinate; 5-formyltetrahydrofolic acid; 7,8-diaminononanoate; 8-amino-7-oxononanoate; 9H-xanthine; acetaldehyde; acetate; adenine; adenosine 3',5'-bismonophosphate; adenosine; allantoate; allantoin; trehalose; alpha-D-glucosamine 6-phosphate; biotin; carbon dioxide; choline; citrate; cytidine; cytosine; D-arabinose; D-fructose; D-galactose; D-galacturonate; D-glucitol; D-mannose; D-ribose; D-xylose; decanoate; deoxycytidine; dTTP; episterol; ergosterol; ethanol; ethanolamine; ethyl acetate; fecosterol; FMN; folate; formate; fumarate; gamma-aminobutyrate; glutathione disulfide; glutathione; glycerol; L-glycine; glycolaldehyde; glyoxylate; guanine; guanosine; hexadecanal; hypoxanthine; indol-3-ylacetaldehyde; inosine; isoamyl acetate; isoamylol; isobutanol; isobutyl acetate; isobutyraldehyde; L-alanine; L-arabinitol; L-arabinose; L-arginine; L-asparagine; L-aspartate; L-cysteine; L-glucitol; L-glutamate; L-glutamine; L-histidine; L-homoserine; L-isoleucine; L-leucine; L-lysine; L-methionine; L-phenylalanine; L-proline; L-serine; L-sorbose; L-threonine; L-tryptophan; L-tyrosine; L-valine; lanosterol; laurate; maltose; myo-inositol; N,N'-diformyldityrosine; nicotinate; NMN; octanoate; ornithine; oxaloacetate; palmitate; palmitoleate; pectin; phenethyl acetate; phenylacetaldehyde; putrescine; pyridoxine; pyruvate; riboflavin; S-adenosyl-L-methionine; S-methyl-L-methionine; sn-glycero-3-phosphocholine; spermidine; spermine; stearate; succinate; sucrose; sulphite; taurine; TDP; thiamine; TMP; thymidine; tryptophol; uracil; urea; uridine; xanthosine; xylitol; zymosterol; 14-demethyllanosterol; ergosta-5,7,22,24(28)-tetraen-3beta-ol; butyrate; hexanoate.
Boundary reactions, extracellular, leaves the system: oleate; myristate; raffinose; melibiose; cysteamine; methanol; Ala-Gly; 3-oxalomalate(3-); 6-O-alpha-D-glucopyranosyl-D-fructofuranose; 5-dehydro-D-gluconate; D-tagatose; turanose; D-glucose 6-phosphate; alpha-maltotriose; D-glucose 1-phosphate; methyl alpha-D-glucopyranoside; D-Glucosamine; glycerone; Ala-Gln; Ala-Leu; Gly-Gln; Ala-His; Gly-Asn; Ala-Glu; Gly-Met; Ala-Asp; Gly-Glu; Ala-Thr; Met-Ala; L-citrulline; 2-aminobutanoate; choline phosphate; glycerol 1-phosphate; 2-phospho-D-glyceric acid; GMP; 3-phospho-serine; O-phosphonatooxy-D-serine(2-); diphosphate; triphosphate; phosphoenolpyruvate; N(omega)-phospho-L-arginine; carbamoyl phosphate; O-phosphoethanolamine; cysteamine S-phosphate; guanosine 2'-monophosphate; glycerol 2-phosphate(2-); 3'-GMP; 2-phosphoglycolate; 6-phospho-D-gluconate; D-mannose 6-phosphate; 2',3'-cyclic GMP; O(4)-phospho-L-tyrosine; O-phospho-L-threonine; 3-phosphonato-D-glycerate(3-); adenosine 2'-phosphate; 3'-AMP; 2',3'-cyclic AMP; D-mannose 1-phosphate; AMP; N(alpha)-acetyl-L-methionine; L-Methionine S-oxide; 3-sulfino-L-alanine; N-acetyl-L-cysteine; L-cysteate; 2-hydroxyethane-1-sulfonate; acetoacetate; N-acetyl-L-glutamate; UMP; CMP; thymidine 5'-monophosphate; thymidine 3'-monophosphate; cytidine 2'-phosphate; uridine 2'-phosphate; 3'-UMP; 2',3'-cyclic CMP; 2',3'-cyclic UMP.
Boundary reactions, extracellular, both ways: ammonium; D-glucose; H+; iron(2+); oxygen; phosphate; potassium; sodium; sulphate; H2O; chloride; Cu2(+); Mn(2+); Zn(2+); Mg(2+); Ca(2+).
Boundary reactions, extracellular, closed by default: bicarbonate.
Boundary reactions, cytoplasm, leaves the system: biomass.
Boundary reactions, cytoplasm, closed by default: lipid backbone; lipid chain.